NADH dehydrogenase in Rhodopseudomonas palustris CGA009

Genome GCF_000195775.2 (Alphaproteobacteria); 15 of 15 orthologous groups present.

- NuoB, NADH:ubiquinone oxidoreductase 20 kD subunit (chain B) or related Fe-S oxidoreductase (COG0377; EC 7.1.1.2): TX73_RS15290 (WP_011158500.1, 198 aa), TX73_RS22085 (WP_011159798.1, 208 aa)
- NuoD, NADH:ubiquinone oxidoreductase 49 kD subunit (chain D) (COG0649; EC 7.1.1.2): TX73_RS15280 (WP_011158498.1, 402 aa), TX73_RS22080 (WP_011159797.1, 581 aa)
- NuoK, NADH:ubiquinone oxidoreductase subunit 11 or 4L (chain K) (COG0713; EC 7.1.1.2): TX73_RS15235 (WP_011158489.1, 103 aa), TX73_RS22045 (WP_011159790.1, 102 aa)
- NuoA, NADH:ubiquinone oxidoreductase subunit 3 (chain A) (COG0838; EC 7.1.1.2): TX73_RS15295 (WP_011158501.1, 121 aa), TX73_RS22090 (WP_011159799.1, 129 aa)
- NuoJ, NADH:ubiquinone oxidoreductase subunit 6 (chain J) (COG0839; EC 7.1.1.2): TX73_RS15240 (WP_011158490.1, 212 aa), TX73_RS22050 (WP_011159791.1, 168 aa)
- NuoC, NADH:ubiquinone oxidoreductase 27 kD subunit (chain C) (COG0852; EC 7.1.1.2): TX73_RS15285 (WP_011158499.1, 204 aa), TX73_RS22080 (WP_011159797.1, 581 aa)
- NuoH, NADH:ubiquinone oxidoreductase subunit 1 (chain H) (COG1005; EC 7.1.1.2): TX73_RS15250 (WP_011158492.1, 341 aa), TX73_RS22060 (WP_011159793.1, 319 aa)
- NuoN, NADH:ubiquinone oxidoreductase subunit 2 (chain N) (COG1007; EC 7.1.1.2): TX73_RS15220 (WP_011158486.1, 479 aa), TX73_RS22030 (WP_011159787.1, 454 aa)
- NuoM, NADH:ubiquinone oxidoreductase subunit 4 (chain M) (COG1008; EC 7.1.1.2): TX73_RS15225 (WP_011158487.1, 505 aa), TX73_RS22035 (WP_011159788.1, 480 aa)
- NuoL, Membrane H+-translocase/NADH:ubiquinone oxidoreductase subunit 5 (chain L)/Multisubunit Na+/H+ antiporter, MnhA subunit (COG1009; EC 7.1.1.2): TX73_RS14445 (WP_011158340.1, 975 aa), TX73_RS15230 (WP_011158488.1, 697 aa), TX73_RS15520 (WP_011158543.1, 523 aa), TX73_RS22040 (WP_011159789.1, 689 aa)
- NuoG, NADH dehydrogenase/NADH:ubiquinone oxidoreductase 75 kD subunit (chain G) (COG1034; EC 7.1.1.2): TX73_RS15255 (WP_042441133.1, 691 aa), TX73_RS22065 (WP_011159794.1, 877 aa)
- NuoI, Formate hydrogenlyase subunit 6/NADH:ubiquinone oxidoreductase 23 kD subunit (chain I) (COG1143; EC 7.1.1.2): TX73_RS03430 (WP_011156229.1, 81 aa), TX73_RS15245 (WP_011158491.1, 162 aa), TX73_RS22055 (WP_011159792.1, 173 aa)
- NuoF, NADH:ubiquinone oxidoreductase, NADH-binding 51 kD subunit (chain F) (COG1894; EC 7.1.1.2): TX73_RS00695 (WP_011155703.1, 673 aa), TX73_RS03790 (WP_011156300.1, 518 aa), TX73_RS15260 (WP_011158494.1, 441 aa), TX73_RS22070 (WP_011159795.1, 428 aa)
- NuoE, NADH:ubiquinone oxidoreductase 24 kD subunit (chain E) (COG1905; EC 7.1.1.2): TX73_RS03785 (WP_011156299.1, 156 aa), TX73_RS15270 (WP_011158496.1, 249 aa), TX73_RS22075 (WP_011159796.1, 162 aa)
- NDUFA12, NADH:ubiquinone oxidoreductase NDUFA12 subunit (Leigh syndrome) (COG3761): TX73_RS12525 (WP_011157971.1, 136 aa)
